Trehalose biosynthesis in Blastococcus aurantiacus

Class: Glycan biosynthesis. Proteins placed by automatic annotation (unreviewed entries).

Member: trehalose-phosphatase (EC 3.1.3.12). Genes: SAMN05660662_4121 (A0A1G7QNW3)
  alpha,alpha-trehalose 6-phosphate + H2O = alpha,alpha-trehalose + phosphate [RHEA:23420]
Other members. Genes: SAMN05660662_0766 (A0A1G7HQG3)
